L-arginine biosynthesis in Bradyrhizobium cytisi

Class: Amino-acid biosynthesis. Proteins placed by automatic annotation (unreviewed entries).

Sub-pathway: N(2)-acetyl-L-ornithine from L-glutamate
Step 1 of 4: amino-acid N-acetyltransferase (EC 2.3.1.1); glutamate N-acetyltransferase (EC 2.3.1.35). Genes: argJ (FXB38_40295, A0A5S4VYD0)
  L-glutamate + acetyl-CoA = N-acetyl-L-glutamate + CoA + H(+) [RHEA:24292]
  N(2)-acetyl-L-ornithine + L-glutamate = N-acetyl-L-glutamate + L-ornithine [RHEA:15349]
Step 2 of 4: acetylglutamate kinase (EC 2.7.2.8). Genes: argB (FXB38_05765, A0A5S4X1G3)
  N-acetyl-L-glutamate + ATP = N-acetyl-L-glutamyl 5-phosphate + ADP [RHEA:14629]
Step 3 of 4: N-acetyl-gamma-glutamyl-phosphate reductase (EC 1.2.1.38). Genes: argC (FXB38_00500, A0A5S4X3W2)
  N-acetyl-L-glutamate 5-semialdehyde + phosphate + NADP(+) = N-acetyl-L-glutamyl 5-phosphate + NADPH + H(+) [RHEA:21588]
Step 4 of 4: acetylornithine transaminase (EC 2.6.1.11). Genes: argD (FXB38_11460, A0A5S4WUN0), argD (FXB38_02990, A0A5S4X0E5)
  N(2)-acetyl-L-ornithine + 2-oxoglutarate = N-acetyl-L-glutamate 5-semialdehyde + L-glutamate [RHEA:18049]

Sub-pathway: carbamoyl phosphate from bicarbonate
Step 1 of 1: carbamoyl-phosphate synthase (glutamine-hydrolyzing) (EC 6.3.5.5). Genes: carA (FXB38_14810, A0A5S4WQR3)
  hydrogencarbonate + L-glutamine + 2 ATP + H2O = carbamoyl phosphate + L-glutamate + 2 ADP + phosphate + 2 H(+) [RHEA:18633]
  L-glutamine + H2O = L-glutamate + NH4(+) [RHEA:15889]
Step 1 of 1: carbamoyl-phosphate synthase (glutamine-hydrolyzing) (EC 6.3.5.5); carbamoyl-phosphate synthase (ammonia) (EC 6.3.4.16). Genes: carB (FXB38_14840, A0A5S4WUU2)
  hydrogencarbonate + L-glutamine + 2 ATP + H2O = carbamoyl phosphate + L-glutamate + 2 ADP + phosphate + 2 H(+) [RHEA:18633]
  hydrogencarbonate + NH4(+) + 2 ATP = carbamoyl phosphate + 2 ADP + phosphate + 2 H(+) [RHEA:18029]

Sub-pathway: L-arginine from L-ornithine and carbamoyl phosphate
Step 2 of 3: argininosuccinate synthase (EC 6.3.4.5). Genes: argG (FXB38_39085, A0A5S4W1B3)
  L-citrulline + L-aspartate + ATP = 2-(N(omega)-L-arginino)succinate + AMP + diphosphate + H(+) [RHEA:10932]
Step 3 of 3: argininosuccinate lyase (EC 4.3.2.1). Genes: argH (FXB38_15275, A0A5S4WS73)
  2-(N(omega)-L-arginino)succinate = fumarate + L-arginine [RHEA:24020]
